A KEGG organism pathway
Organism: Cicer arietinum (chickpea) (Eukaryotes > Plants > Eudicots > Pea family)
Derived from the reference map by orthology, which does not show that the pathway is active here.

Genes:
- 101495136: guanine nucleotide-binding protein subunit beta-2 [K04536]
- 101509766: solute carrier family 40 member 2-like [K14685]
- 101494316: heptahelical transmembrane protein 1 [K07297]
- 101499074: heptahelical transmembrane protein 4-like [K07297]
- 101503162: heptahelical transmembrane protein 2-like isoform X1 [K07297]
- 101515296: heptahelical transmembrane protein 4-like isoform X1 [K07297]

Name of this pathway: Hormone signaling - Cicer arietinum (chickpea)
KEGG pathway cam04081
Class: Environmental Information Processing > Signaling molecules and interaction
